Gut microbiome atlas model msp_1135: Primary bile acid biosynthesis
Organism: unclassified Clostridiales 2 (metagenomic species pangenome msp_1135)
4 reactions.
The model file names no subsystems; reactions are grouped by the subsystem or pathway that their identifiers have in BiGG, VMH, KEGG or MetaCyc, so a group may be only a fragment of its pathway.

1. Taurocholate amidohydrolase (rxn02015), EC 3.5.1.24
   H2O + Taurocholate ⇌ Taurine + Cholate  (cytosol)

2. chenodeoxycholoyltaurine amidohydrolase (rxn02796), EC 3.5.1.24, 3.5.1.74
   H2O + Taurochenodeoxycholate ⇌ Taurine + Chenodiol  (cytosol)

3. Glycochenodeoxycholate amidohydrolase (rxn02795), EC 3.5.1.24
   H2O + Glycochenodeoxycholate ⇌ Glycine + Chenodiol  (cytosol)

4. Glycocholate amidohydrolase (rxn04068), EC 3.5.1.24
   H2O + Glycocholate ⇌ Glycine + Cholate  (cytosol)